Pathway: Non-homologous end-joining - Numenius arquata (Eurasian curlew)
KEGG pathway narq03450
Organism: Numenius arquata (Eurasian curlew) (Eukaryotes > Animals > Birds > other Neoaves)
Projected from a reference pathway through KEGG orthologs, so not all of it need apply to this organism.
Only part of this genome's gene assignments is listed here.
Class: Genetic Information Processing > Replication and repair

[Genes]
DNTT (141472210): DNA nucleotidylexotransferase [K00977; EC 2.7.7.31]
POLL (141472307): DNA polymerase lambda [K03512; EC 2.7.7.7, 4.2.99.-]
FEN1 (141465663): flap endonuclease-1 [K04799; EC 3.1.-.-]
XRCC4 (141477317): DNA-repair protein XRCC4 [K10886]
